LPS core biosynthesis in Oceanisphaera psychrotolerans

Class: Bacterial outer membrane biogenesis. Proteins placed by automatic annotation (unreviewed entries).

Member: D-glycero-beta-D-manno-heptose-7-phosphate kinase (EC 2.7.1.167); D-glycero-beta-D-manno-heptose 1-phosphate adenylyltransferase (EC 2.7.7.70). Genes: hldE (BFR47_07210, A0A1J4Q9L6)
  D-glycero-beta-D-manno-heptose 7-phosphate + ATP = D-glycero-beta-D-manno-heptose 1,7-bisphosphate + ADP + H(+) [RHEA:27473]
  D-glycero-beta-D-manno-heptose 1-phosphate + ATP + H(+) = ADP-D-glycero-beta-D-manno-heptose + diphosphate [RHEA:27465]
Member: lipid IVA 3-deoxy-D-manno-octulosonic acid transferase (EC 2.4.99.12). Genes: BFR47_12155 (A0A1J4QE44)
  lipid IVA (E. coli) + CMP-3-deoxy-beta-D-manno-octulosonate = alpha-Kdo-(2->6)-lipid IVA (E. coli) + CMP + H(+) [RHEA:28066]
Member: 3-deoxy-D-manno-octulosonic acid kinase (EC 2.7.1.166). Genes: kdkA (BFR47_12160, A0A1J4QE88)
  an alpha-Kdo-(2->6)-lipid IVA + ATP = a 4-O-phospho-alpha-Kdo-(2->6)-lipid IVA + ADP + H(+) [RHEA:74271]
